Exopolysaccharide biosynthesis - Veillonella rogosae
KEGG pathway vrg00543
Organism: Veillonella rogosae (Prokaryotes > Bacteria > other Bacillota > Veillonella)
Projected from a reference pathway through KEGG orthologs, so not all of it need apply to this organism.
Class: Metabolism > Glycan biosynthesis and metabolism

Genes
- OKW85_08060: undecaprenyl/decaprenyl-phosphate alpha-N-acetylglucosaminyl 1-phosphate transferase [K02851; EC 2.7.8.33, 2.7.8.35]
- OKW85_00795: serine acetyltransferase [K00640; EC 2.3.1.30]
